CoA synthesis in Corynebacterium argentoratense DSM 44202
Subsystem of AGORA2 Corynebacterium argentoratense DSM 44202, a genome-scale metabolic model of Corynebacterium argentoratense DSM 44202, version 2.01. It holds 8 reactions and 7 genes.

reaction | equation | compartment | EC | gene rule | PMID
ACPS1: acyl-carrier protein synthase | apoprotein + Coenzyme A → acyl carrier protein + proton + adenosine 3,5-bismonophosphate(4-) | cytosol | 2.7.8.7 | acpS [CARG_RS01565] | -
DPRr: 2 dehydropantoate 2 reductase | 2-Dehydropantoate + proton + Nicotinamide adenine dinucleotide phosphate - reduced ⇌ Nicotinamide adenine dinucleotide phosphate + (R)-Pantoate | cytosol | 1.1.1.169 | ilvC [CARG_RS03930] or CARG_RS07320 | -
PNTK: Pantothenate Kinase | ATP + (R)-Pantothenate → D-4-Phosphopantothenate + ADP + proton | cytosol | 2.7.1.33 | coaA [CARG_RS03350] | -
PPNCL3: Phosphopantothenate-Cysteine Ligase | D-4-Phosphopantothenate + ATP + L-cysteine → N-((R)-4-Phosphopantothenoyl)-L-cysteine + AMP + proton + Diphosphate | cytosol | 6.3.2.-, 6.3.2.5 | coaBC [CARG_RS05055] | -
PPCDC: Phosphopantothenoylcysteine Decarboxylase | N-((R)-4-Phosphopantothenoyl)-L-cysteine + proton → Carbon dioxide + Pantetheine 4-phosphate | cytosol | 4.1.1.36 | coaBC [CARG_RS05055] and coaBC [CARG_RS05055] | -
PTPAT: Phosphopantetheine Adenylyltransferase (Ec 2.7.7.3) | ATP + proton + Pantetheine 4-phosphate → Dephospho-CoA + Diphosphate | cytosol | - | coaD [CARG_RS04095] | -
DPCOAK: Dephospho Coenzyme A Kinase | ATP + Dephospho-CoA → ADP + Coenzyme A + proton | cytosol | 2.7.1.24 | coaE [CARG_RS04140] | -
r0671: (R)-4-Phosphopantothenate:L-Cysteine Ligase Ec:6.3.2.5 | D-4-Phosphopantothenate + CTP + L-cysteine → N-((R)-4-Phosphopantothenoyl)-L-cysteine + CMP + proton + Diphosphate | cytosol | 6.3.2.5 | coaBC [CARG_RS05055] | -

Genes: acpS, coaE, ilvC, CARG_RS07320, coaA, coaBC, coaD